# Teichoic acid biosynthesis - Helicobacter suis
KEGG pathway hsh00552
Organism: Helicobacter suis (Prokaryotes > Bacteria > Campylobacterota > Helicobacter)
The steps and any description are KEGG's general ones. This genome's genes are matched to them by orthology.
Class: Metabolism > Glycan biosynthesis and metabolism

Reactions
di-trans,poly-cis-Undecaprenyl diphosphate => di-trans,poly-cis-Undecaprenyl phosphate. di-trans,poly-cis-Undecaprenyl diphosphate + H2O <=> di-trans,poly-cis-Undecaprenyl phosphate + Orthophosphate (R05627, EC 3.6.1.27). Catalysed by undecaprenyl-diphosphatase: NHP194022_02130.
